Lysine biosynthesis in Andreesenella acetica
Subsystem of KBase model GCF_001042715.1, a genome-scale metabolic model of Andreesenella acetica. It holds 10 reactions and 9 genes.
The model file names no subsystems; reactions are grouped by the subsystem or pathway that their identifiers have in BiGG, VMH, KEGG or MetaCyc, so a group may be only a fragment of its pathway.

1. rxn03012, EC 3.5.99.-
   L-2-Amino-6-oxopimelate → H2O + H+ + tetrahydrodipicolinate  (cytosol)

2. Acetyl-CoA:L-2,3,4,5-tetrahydrodipicolinate N2-acetyltransferase, EC 2.3.1.89
   H2O + Acetyl-CoA + tetrahydrodipicolinate ⇌ CoA + L-2-Acetamido-6-oxopimelate  (cytosol)
   Genes: CACET_RS04795 and CACET_RS04450

3. Acetyl-L,L-diaminopimelate aminotransferase, EC 2.6.1.-
   L-Glutamate + L-2-Acetamido-6-oxopimelate → 2-Oxoglutarate + N-acetyl-LL-2,6-diaminopimelate  (cytosol)

4. acetyl-CoA:2-oxoglutarate C-acetyltransferase (thioester-hydrolysing, carboxymethyl forming), EC 2.3.3.14, 4.1.3.21
   H2O + Acetyl-CoA + 2-Oxoglutarate → CoA + H+ + Homocitrate  (cytosol)
   Genes: CACET_RS02635

5. N6-Acetyl-LL-2,6-diaminoheptanedioate amidohydrolase, EC 3.5.1.47
   H2O + N-acetyl-LL-2,6-diaminopimelate ⇌ Acetate + LL-2,6-Diaminopimelate  (cytosol)
   Genes: CACET_RS11170 and CACET_RS18535 and CACET_RS04800

6. LL-2,6-Diaminoheptanedioate 2-epimerase, EC 5.1.1.7
   LL-2,6-Diaminopimelate ⇌ meso-2,6-Diaminopimelate  (cytosol)
   Genes: CACET_RS10275

7. UDP-N-acetylmuramoyl-L-alanyl-D-glutamate:(L)-meso-2,6-diaminoheptanedioate gamma-ligase (ADP-forming), EC 6.3.2.13
   ATP + meso-2,6-Diaminopimelate + UDP-N-acetylmuramoyl-L-alanyl-D-glutamate → ADP + Phosphate + H+ + UDP-N-acetylmuramoyl-L-alanyl-D-gamma-glutamyl-meso-2-6-diaminopimelate  (cytosol)
   Genes: CACET_RS10690

8. UDP-N-acetylmuramoyl-L-alanyl-D-glutamyl-meso-2,6-diaminoheptanedioate:D-alanyl-D-alanine ligase(ADP-forming), EC 6.3.2.10, 6.3.2.15
   ATP + Ala-Ala + UDP-N-acetylmuramoyl-L-alanyl-D-gamma-glutamyl-meso-2-6-diaminopimelate → ADP + Phosphate + H+ + UDP-N-acetylmuramoyl-L-alanyl-D-glutamyl-6-carboxy-L-lysyl-D-alanyl- D-alanine  (cytosol)

9. meso-2,6-diaminoheptanedioate carboxy-lyase (L-lysine-forming), EC 4.1.1.20
   H+ + meso-2,6-Diaminopimelate → CO2 + L-Lysine  (cytosol)
   Genes: CACET_RS17240

10. 2,3,4,5-Tetrahydrodipicolinate:NADP+ oxidoreductase, EC 1.3.1.26
   NADPH + H+ + Dihydrodipicolinate → NADP + tetrahydrodipicolinate  (cytosol)

Genes: CACET_RS04795, CACET_RS04450, CACET_RS10275, CACET_RS11170, CACET_RS18535, CACET_RS04800, CACET_RS10690, CACET_RS17240, CACET_RS02635